Gluconeogenesis in Mariprofundus ferrooxydans PV-1

Class: Carbohydrate biosynthesis. Proteins placed by automatic annotation (unreviewed entries).

Member: pyruvate, water dikinase (EC 2.7.9.2). Genes: SPV1_08486 (Q0EYW6), SPV1_07004 (Q0F0F6)
  pyruvate + ATP + H2O = phosphoenolpyruvate + AMP + phosphate + 2 H(+) [RHEA:11364]
Member: glucose-6-phosphate isomerase (EC 5.3.1.9). Genes: pgi (SPV1_03768, Q0F3N7)
  alpha-D-glucose 6-phosphate = beta-D-fructose 6-phosphate [RHEA:11816]
Member: triose-phosphate isomerase (EC 5.3.1.1). Genes: tpiA (SPV1_10356, Q0EVS4)
  D-glyceraldehyde 3-phosphate = dihydroxyacetone phosphate [RHEA:18585]
Member: phosphoenolpyruvate carboxykinase (ATP) (EC 4.1.1.49). Genes: pckA (SPV1_12240, Q0EVV6)
  oxaloacetate + ATP = phosphoenolpyruvate + ADP + CO2 [RHEA:18617]
